Organism: Lentilitoribacter Alg239-R112, genome GCF_900537175.1 (Alphaproteobacteria); 21 of 24 orthologous groups of one pathway present.

- CysG, Uroporphyrinogen-III C-methyltransferase (COG0007; EC 2.1.1.107): G3W54_RS08030 (WP_162652561.1, 279 aa), G3W54_RS14020 (WP_162653899.1, 479 aa)
  uroporphyrinogen III + 2 S-adenosyl-L-methionine = precorrin-2 + 2 S-adenosyl-L-homocysteine + H(+)
- CobF, Precorrin-2 methylase (COG2243; EC 2.1.1.130): G3W54_RS08055 (WP_162652565.1, 249 aa)
  precorrin-2 + S-adenosyl-L-methionine = precorrin-3A + S-adenosyl-L-homocysteine + H(+)
- CobJ, Precorrin-3B methylase (COG1010; EC 2.1.1.131): G3W54_RS08050 (WP_162652564.1, 607 aa)
  precorrin-3B + S-adenosyl-L-methionine = precorrin-4 + S-adenosyl-L-homocysteine + 3 H(+)
- CobM, Precorrin-4 methylase (COG2875; EC 2.1.1.133;EC 2.1.1.271): G3W54_RS08045 (WP_162652563.1, 260 aa)
  precorrin-4 + S-adenosyl-L-methionine = precorrin-5 + S-adenosyl-L-homocysteine; Co-precorrin-4 + S-adenosyl-L-methionine = Co-precorrin-5A + S-adenosyl-L-homocysteine + H(+)
- CobK, Precorrin-6x reductase (COG2099; EC 1.3.1.54): G3W54_RS08040 (WP_162652562.1, 225 aa)
  precorrin-6B + NADP(+) = precorrin-6A + NADPH + 2 H(+)
- CobL, Precorrin-6B methylase 1 (COG2241; EC 2.1.1.132): G3W54_RS08060 (WP_162652566.1, 408 aa)
  precorrin-6B + 2 S-adenosyl-L-methionine = precorrin-8X + 2 S-adenosyl-L-homocysteine + CO2 + 3 H(+)
- CobL, Precorrin-6B methylase 2 (COG2242; EC 2.1.1.132): G3W54_RS08060 (WP_162652566.1, 408 aa)
  precorrin-6B + 2 S-adenosyl-L-methionine = precorrin-8X + 2 S-adenosyl-L-homocysteine + CO2 + 3 H(+)
- CobH, Precorrin-8X methylmutase CbiC/CobH (COG2082; EC 5.4.99.61): G3W54_RS08065 (WP_162652567.1, 213 aa)
  precorrin-8X + 3 H(+) = hydrogenobyrinate
- CobB, Cobyrinic acid a,c-diamide synthase (COG1797; EC 6.3.5.9;EC6.3.5.11): G3W54_RS08025 (WP_162652560.1, 430 aa)
  hydrogenobyrinate + 2 L-glutamine + 2 ATP + 2 H2O = hydrogenobyrinate a,c-diamide + 2 L-glutamate + 2 ADP + 2 phosphate + 2 H(+); cob(II)yrinate + 2 L-glutamine + 2 ATP + 2 H2O = cob(II)yrinate a,c diamide + 2 L-glutamate + 2 ADP + 2 phosphate + 2 H(+)
- CobN, Cobalamin biosynthesis protein CobN, Mg-chelatase (COG1429; EC 6.6.1.2): G3W54_RS08085 (WP_162652571.1, 1246 aa)
  hydrogenobyrinate a,c-diamide + Co(2+) + ATP + H2O = cob(II)yrinate a,c diamide + ADP + phosphate + 5 H(+)
- CobT2, Cobalamin biosynthesis cobaltochelatase CobT subunit (COG4547; EC 6.6.1.2): G3W54_RS18505 (WP_162654769.1, 635 aa)
  hydrogenobyrinate a,c-diamide + Co(2+) + ATP + H2O = cob(II)yrinate a,c diamide + ADP + phosphate + 5 H(+)
- BtuR, ATP:corrinoid adenosyltransferase (COG2109; EC 2.5.1.17): G3W54_RS08080 (WP_162652570.1, 210 aa)
  (1) 2 cob(II)alamin + reduced [electron-transfer flavoprotein] + 2 ATP = 2 adenosylcob(III)alamin + 2 triphosphate + oxidized [electron-transfer flavoprotein] + 3 H(+). (2) 2 cob(II)yrinate a,c diamide + reduced [electron-transfer flavoprotein] + 2 ATP = 2 adenosylcob(III)yrinate a,c-diamide + 2 triphosphate + oxidized [electron-transfer flavoprotein] + 3 H(+)
- PduO, Cob(II)alamin adenosyltransferase (COG2096; EC 2.5.1.17): G3W54_RS18160 (WP_162654707.1, 191 aa)
  (1) 2 cob(II)alamin + reduced [electron-transfer flavoprotein] + 2 ATP = 2 adenosylcob(III)alamin + 2 triphosphate + oxidized [electron-transfer flavoprotein] + 3 H(+). (2) 2 cob(II)yrinate a,c diamide + reduced [electron-transfer flavoprotein] + 2 ATP = 2 adenosylcob(III)yrinate a,c-diamide + 2 triphosphate + oxidized [electron-transfer flavoprotein] + 3 H(+)
- CobQ, Cobyric acid synthase (COG1492; EC 6.3.5.10): G3W54_RS08100 (WP_162652574.1, 487 aa)
  adenosylcob(III)yrinate a,c-diamide + 4 L-glutamine + 4 ATP + 4 H2O = adenosylcob(III)yrate + 4 L-glutamate + 4 ADP + 4 phosphate + 4 H(+)
- CbiB, Cobalamin biosynthesis protein CobD/CbiB (COG1270; EC 6.3.1.10): G3W54_RS08015 (WP_162652558.1, 329 aa)
  (1) (R)-1-aminopropan-2-yl phosphate + adenosylcob(III)yrate + ATP = adenosylcob(III)inamide phosphate + ADP + phosphate + H(+). (2) (R)-1-aminopropan-2-ol + adenosylcob(III)yrate + ATP = adenosylcob(III)inamide + ADP + phosphate + H(+)
- CobU, Adenosyl cobinamide kinase/adenosyl cobinamide phosphate guanylyltransferase (COG2087; EC 2.7.7.62;EC 2.7.1.156): G3W54_RS08095 (WP_162652573.1, 172 aa)
  adenosylcob(III)inamide phosphate + GTP + H(+) = adenosylcob(III)inamide-GDP + diphosphate; (1) adenosylcob(III)inamide + GTP = adenosylcob(III)inamide phosphate + GDP + H(+). (2) adenosylcob(III)inamide + ATP = adenosylcob(III)inamide phosphate + ADP + H(+)
- CobS, Cobalamin synthase CobS (adenosylcobinamide-GDP ribazoletransferase) (COG0368; EC 2.7.8.26): G3W54_RS07400 (WP_162652448.1, 258 aa)
  (1) alpha-ribazole + adenosylcob(III)inamide-GDP = adenosylcob(III)alamin + GMP + H(+). (2) alpha-ribazole 5'-phosphate + adenosylcob(III)inamide-GDP = adenosylcob(III)alamin 5'-phosphate + GMP + H(+)
- SirB, Sirohydrochlorin ferrochelatase (COG2138; EC 4.99.1.3): G3W54_RS08070 (WP_162652568.1, 366 aa)
  (1) Co-sirohydrochlorin + 2 H(+) = sirohydrochlorin + Co(2+). (2) Co-precorrin-2 + 3 H(+) = precorrin-2 + Co(2+)
- CbiG, Cobalt-precorrin 5A hydrolase (COG2073; EC 3.7.1.12): G3W54_RS08050 (WP_162652564.1, 607 aa)
  Co-precorrin-5A + H2O = Co-precorrin-5B + acetaldehyde + H(+)
- CbiD, Cobalt-precorrin-5B methyltransferase (COG1903; EC 2.1.1.195): G3W54_RS08035 (WP_162653614.1, 367 aa)
  Co-precorrin-5B + S-adenosyl-L-methionine = Co-precorrin-6A + S-adenosyl-L-homocysteine
- CobT, NaMN:DMB phosphoribosyltransferase (COG2038; EC 2.4.2.21): G3W54_RS07395 (WP_162652447.1, 338 aa)
  5,6-dimethylbenzimidazole + nicotinate beta-D-ribonucleotide = alpha-ribazole 5'-phosphate + nicotinate + H(+)
Not found in this genome: CobY (COG2266), CbiK (COG4822), CbiZ (COG1865)

Pathway or system: Cobalamine/B12 biosynthesis.
